AGORA2 Bacteroides ovatus ERR2221136: Pyruvate metabolism
Organism: Bacteroides ovatus ERR2221136
13 reactions and 16 genes.

1. alcohol dehydrogenase (butanol), EC 1.1.1.-
   butanol + NAD+ ⇌ Butanal + H+ + NADH  (cytosol)
   Genes: ERR2221136.contigs.RAST.CDS.3750 and unknown gene

2. D-Lactate dehydrogenase irreversible, EC 1.1.2.4, 1.1.2.5
   2 Ferricytochrome c + D-lactate → 2 Ferrocytochrome C + 2 H+ + Pyruvate  (cytosol)
   Genes: ERR2221136.contigs.RAST.CDS.3694

3. D-Lactate Dehydrogenase, EC 1.1.1.28
   D-lactate + NAD+ ⇌ H+ + NADH + Pyruvate  (cytosol)
   Genes: ERR2221136.contigs.RAST.CDS.3694

4. pyruvate formate lyase, EC 2.3.1.54
   CoA + Pyruvate → Acetyl-CoA + Formate  (cytosol)
   Genes: (ERR2221136.contigs.RAST.CDS.2396 or ERR2221136.contigs.RAST.CDS.2031) or (ERR2221136.contigs.RAST.CDS.830 or ERR2221136.contigs.RAST.CDS.2395 or ERR2221136.contigs.RAST.CDS.2030)

5. Acetyl-CoA:carbon-dioxide ligase (ADP-forming), EC 6.4.1.2
   Acetyl-CoA + Carboxybiotin-carboxyl-carrier protein → Holocarboxylase (biotin covalent bound to Lys residue of apoC) + Malonyl-CoA  (cytosol)
   Genes: (ERR2221136.contigs.RAST.CDS.3962 or ERR2221136.contigs.RAST.CDS.3826) and (ERR2221136.contigs.RAST.CDS.3826 or ERR2221136.contigs.RAST.CDS.3962)

6. Pyruvate-flavodoxin oxidoreductase (EC 1.2.7.-), EC 1.2.7.1
   Acetyl-CoA + CO2 + Reduced ferredoxin ⇌ CoA + Oxidized ferredoxin + H+ + Pyruvate  (cytosol)
   Genes: ERR2221136.contigs.RAST.CDS.3496

7. pyruvate oxidase, EC 1.2.2.2
   H2O + Pyruvate + Ubiquinone-8 → Acetate + CO2 + Ubiquinol-8  (cytosol)
   Genes: ERR2221136.contigs.RAST.CDS.3422

8. acetate kinase, EC 2.7.2.1
   Acetate + ATP ⇌ Acetyl phosphate + ADP  (cytosol)
   Genes: ERR2221136.contigs.RAST.CDS.4921

9. phosphotransacetylase, EC 2.3.1.8
   Acetyl-CoA + phosphate ⇌ Acetyl phosphate + CoA  (cytosol)
   Genes: ERR2221136.contigs.RAST.CDS.4920

10. D-lactate dehydrogenase, EC 1.1.2.4
   D-lactate + Ubiquinone-8 → Pyruvate + Ubiquinol-8  (cytosol)
   Genes: ERR2221136.contigs.RAST.CDS.3694

11. Malic Enzyme (NADP), EC 1.1.1.40
   L-malate + NADP+ → CO2 + NADPH + Pyruvate  (cytosol)
   Genes: ERR2221136.contigs.RAST.CDS.4037

12. Methylglyoxal Synthase, EC 4.2.3.3
   Dihydroxyacetone phosphate → methylglyoxal + phosphate  (cytosol)
   Genes: ERR2221136.contigs.RAST.CDS.4234

13. Lactoylglutathione Lyase, EC 4.4.1.5
   Reduced glutathione + methylglyoxal → (R)-S-lactoylglutathionate(1-)  (cytosol)
   Genes: ERR2221136.contigs.RAST.CDS.3689

Genes: ERR2221136.contigs.RAST.CDS.3962, ERR2221136.contigs.RAST.CDS.3826, ERR2221136.contigs.RAST.CDS.4921, ERR2221136.contigs.RAST.CDS.3750, ERR2221136.contigs.RAST.CDS.3694, ERR2221136.contigs.RAST.CDS.3689, ERR2221136.contigs.RAST.CDS.4037, ERR2221136.contigs.RAST.CDS.4234, ERR2221136.contigs.RAST.CDS.2396, ERR2221136.contigs.RAST.CDS.2031, ERR2221136.contigs.RAST.CDS.830, ERR2221136.contigs.RAST.CDS.2395, ERR2221136.contigs.RAST.CDS.2030, ERR2221136.contigs.RAST.CDS.3496, ERR2221136.contigs.RAST.CDS.3422, ERR2221136.contigs.RAST.CDS.4920